# Hormone signaling - Desmodus rotundus (common vampire bat)
KEGG pathway dro04081
Organism: Desmodus rotundus (common vampire bat) (Eukaryotes > Animals > Mammals > Chiroptera)
The steps and any description are KEGG's general ones. This genome's genes are matched to them by orthology.
Class: Environmental Information Processing > Signaling molecules and interaction

Interactions and regulation (reference wiring, genes placed by orthology)
* TRH activates TRHR.
* TRHR activates GNA11 group (GNA11, GNA14, GNA15, GNB1, GNB2, GNB3, GNB4, GNB5, GNG2, GNG3, GNG4, GNG5, GNG7, GNG8, GNG11, GNG14, GNG12, GNG13, GNGT1, GNGT2, 112300359 [GNAQ]).
* GNA11 group activates PLCB4 group (PLCB4, PLCB1, PLCB2, PLCB3).
* NPPA activates NPR1 and NPR3.
* NPR1 activates 3',5'-Cyclic GMP.
* 3',5'-Cyclic GMP activates PRKG1/PRKG2.
* NPR3 activates GNAI1 group (GNAI1, GNAI2, GNAI3, GNAO1, GNB1, GNB2, GNB3, GNB4, GNB5, GNG2, GNG3, GNG4, GNG5, GNG7, GNG8, GNG11, GNG14, GNG12, GNG13, GNGT1, GNGT2).
* GNAI1 group inhibits ADCY1 group (ADCY1, ADCY2, ADCY3, ADCY4, ADCY5, ADCY6, ADCY7, ADCY8, ADCY9).
* ADCY1 group activates 3',5'-Cyclic AMP.
* 3',5'-Cyclic AMP activates PRKACA/PRKACB.
* Urodilatin activates NPR3 and NPR1.
* GHRH activates GHRHR.
* GHRHR activates GNAS group (GNAS, GNB1, GNB2, GNB3, GNB4, GNB5, GNG2, GNG3, GNG4, GNG5, GNG7, GNG8, GNG11, GNG14, GNG12, GNG13, GNGT1, GNGT2, 112303827 [GNAS]).
* GNAS group activates ADCY1 group.
* SST activates SSTR1 group (SSTR1, SSTR2, SSTR3, SSTR5).
* SSTR1 group activates GNAI1 group.
* GNRH1 activates GNRHR.
* GNRHR activates GNA11 group and GNAS group.
* CRH group (CRH, UCN, UCN2, UCN3) activates CRHR1/CRHR2.
* CRHR1/CRHR2 activates GNA11 group, GNAI1 group and GNAS group.
* NPPB activates NPR1 and NPR3.
* NPPC activates NPR2 and NPR3.
* NPR2 activates 3',5'-Cyclic GMP.
* L-Noradrenaline/L-Adrenaline activates ADRA1A/ADRA1B/ADRA1D, ADRA2A/ADRA2B/ADRA2C and ADRB1/ADRB2/ADRB3.
* ADRB1/ADRB2/ADRB3 activates GNAS group and GNAI1 group.
* ADRA2A/ADRA2B/ADRA2C activates GNAI1 group.
* ADRA1A/ADRA1B/ADRA1D activates GNA11 group.
* HCRT activates HCRTR1/HCRTR2.
* HCRTR1/HCRTR2 activates GNA11 group and GNAS group.
* PRLH activates PRLHR.
* PRLHR activates GNA11 group and GNAI1 group.
* AGT activates AGTR1 and AGTR2.
* AGTR2 activates GNAI1 group.
* GNAI1 group activates NOS1.
* AGTR1 activates GNA11 group.
* HAMP inhibits SLC40A1.
* Dopamine activates DRD1/DRD5, DRD2/DRD3 and the complex of DRD1 + DRD2.
* DRD2/DRD3 activates GNAI1 group.
* DRD1/DRD5 activates GNAS group.
* DRD1 activates GNA11 group.
* DRD1 binds DRD2.
* PMCH activates MCHR1/MCHR2.
* MCHR1/MCHR2 activates GNA11 group and GNAI1 group.
* 112303674 [OXT] activates OXTR.
* OXTR activates GNA11 group.
* AVP/112303673 [AVP] activates AVPR1A/AVPR1B and AVPR2.
* AVPR2 activates GNA11 group.
* AVPR1A/AVPR1B activates GNAS group.
* IGF1/IGF2 activates IGF1R.
* IGF1R activates IRS1/IRS2/IRS4.
* IRS1/IRS2/IRS4 activates PIK3CD group (PIK3CD, PIK3CA, PIK3CB, PIK3R2, PIK3R3, PIK3R1).
* GCG activates GCGR.
* GCGR activates GNAS group and GNA11 group.
* INSR activates IRS1/IRS2/IRS4.
* PENK/PDYN/PNOC activates OPRD1 group (OPRD1, OPRK1, OPRM1, OPRL1).
* OPRD1 group activates GNA11 group and GNAI1 group.
* TSHB/CGA activates TSHR.
* TSHR activates GNAS group and GNA11 group.
* 112316514 [GH] activates GHR.
* GHR activates JAK2.
* JAK2 activates STAT5B/112298561 [STAT5A].
* beta-Endorphin activates OPRD1 group.
* EPO activates EPOR.
* EPOR activates JAK2.
* GHRL activates GHSR.
* GHSR activates GNAS group and GNA11 group.
* CALCR/RAMP1/RAMP2 activates GNAS group.
* FSHB/CGA activates FSHR.
* FSHR activates GNAS group.
* 3',5'-Cyclic AMP activates RAPGEF3/RAPGEF4.
* LHB/CGA activates LHCGR.
* LHCGR activates GNAS group and GNA11 group.
* alpha-Melanotropin/beta-Melanotropin/gamma-Melanotropin activates MC2R group (MC2R, MC3R, MC4R, MC5R, 112322930 [MC5R]).
* MC2R group activates GNAS group, GNAI1 group and GNA11 group.
* Corticotropin activates MC2R group.
* GAST activates CCKBR.
* CCKBR activates GNA11 group and GNA12 group (GNA12, GNA13, GNB1, GNB2, GNB3, GNB4, GNB5, GNG2, GNG3, GNG4, GNG5, GNG7, GNG8, GNG11, GNG14, GNG12, GNG13, GNGT1, GNGT2).
* GNA12 group activates RHOA/112307557 [RHOA].
* GUCA2A/GUCA2B activates GUCY2C.
* GUCY2C activates 3',5'-Cyclic GMP.
* CCK activates CCKAR/CCKBR.
* CCKAR/CCKBR activates GNA11 group and GNA12 group.
* GIP activates GIPR.
* GIPR activates GNAS group.
* PRL activates PRLR.
* PRLR activates JAK2.
* JAK2 activates STAT3/STAT5B/112298561 [STAT5A].
* Triiodothyronine activates THRA/THRB.
* VIP/112297129 [VIP] activates VIPR1/VIPR2.
* VIPR1/VIPR2 activates GNAS group, GNAI1 group and GNA11 group.
* Glucagon-like peptide 1 activates GLP1R.
* GLP1R activates GNAS group and GNA11 group.
* 112303345 [CALC]/112303406 [CALC]/112303468 [CALC] activates CALCR.
* CALCR activates GNAS group, GNAI1 group and GNA11 group.
* Triiodothyronine activates ITGAV/ITGB3.
* ITGAV/ITGB3 activates PLCB4 group and SRC.
* Thyroxine activates ITGAV/ITGB3.
* Calcitonin gene-related peptide 1/Calcitonin gene-related peptide 2 activates CALCR.
* MLN activates MLNR.
* AMH activates AMHR2.
* AMHR2 activates SMAD1/SMAD5/SMAD9.
* AMHR2 binds ACVR1/BMPR1A/BMPR1B.
* SMAD1/SMAD5/SMAD9 activates SMAD4.
* Estradiol-17beta activates ESR1/ESR2 and GPER1.
* GPER1 activates GNAS group.
* ESR1/ESR2 activates SRC.
* SRC activates PIK3CD group.
* PTH activates PTH1R.
* PTH1R activates GNA11 group and GNAS group.
* PTHLH activates PTH1R.
* ADIPOQ activates ADIPOR2/ADIPOR1.
* ADIPOR2/ADIPOR1 activates APPL1.
* APPL1 activates STK11.
* LEP activates LEPR.
* LEPR activates JAK2.
* THPO activates MPL.
* MPL activates JAK2.

Genes
* PIK3CD (112299448): phosphatidylinositol 4,5-bisphosphate 3-kinase catalytic subunit delta isoform [K00922; EC 2.7.1.153]
* PIK3CA (112307667): phosphatidylinositol 4,5-bisphosphate 3-kinase catalytic subunit alpha isoform [K00922; EC 2.7.1.153]
* PIK3CB (112310002): phosphatidylinositol 4,5-bisphosphate 3-kinase catalytic subunit beta isoform isoform X1 [K00922; EC 2.7.1.153]
* DIO1 (112314579): type I iodothyronine deiodinase isoform X1 [K01562; EC 1.21.99.4]
* PIK3R2 (112305224): phosphatidylinositol 3-kinase regulatory subunit beta [K02649]
* PIK3R3 (112314466): phosphoinositide-3-kinase regulatory subunit alpha/beta/delta [K02649]
* PIK3R1 (112321016): phosphatidylinositol 3-kinase regulatory subunit alpha isoform X1 [K02649]
* ADRA1A (112305089): alpha-1A adrenergic receptor [K04135]
* ADRA1B (112319490): alpha-1B adrenergic receptor [K04136]
* ADRA1D (112304147): alpha-1D adrenergic receptor [K04137]
* ADRA2A (112300451): alpha-2A adrenergic receptor [K04138]
* ADRA2B (112319425): alpha-2B adrenergic receptor [K04139]
* ADRA2C (112316673): alpha-2C adrenergic receptor [K04140]
* ADRB1 (112300171): beta-1 adrenergic receptor [K04141]
* ADRB2 (112319603): beta-2 adrenergic receptor [K04142]
* ADRB3 (112306765): beta-3 adrenergic receptor [K04143]
* DRD1 (112319688): D(1A) dopamine receptor [K04144]
* DRD2 (112314328): D(2) dopamine receptor isoform X1 [K04145]
* DRD3 (112320584): D(3) dopamine receptor isoform X1 [K04146]
* AGTR1 (112301009): type-1 angiotensin II receptor [K04166]
* AGTR2 (112303803): angiotensin II receptor type 2 [K04167]
* CCKAR (112316868): cholecystokinin receptor type A [K04194]
* CCKBR (112312797): gastrin/cholecystokinin type B receptor isoform X1 [K04195]
* MC2R (112322556): adrenocorticotropic hormone receptor [K04200]
* MC3R (112304170): LOW QUALITY PROTEIN: melanocortin receptor 3 [K04201]
* MC4R (112322828): melanocortin receptor 4 [K04202]
* MC5R (112322898): melanocortin 5 receptor [K04203]
* 112322930: melanocortin 5 receptor [K04203]
* OPRD1 (112299504): delta-type opioid receptor [K04213]
* OPRK1 (112320826): kappa-type opioid receptor [K04214]
* OPRM1 (112297132): mu-type opioid receptor isoform X1 [K04215]
* OPRL1 (112303975): nociceptin receptor isoform X1 [K04216]
* SSTR1 (112296598): somatostatin receptor type 1 [K04217]
* SSTR2 (112316572): somatostatin receptor type 2 [K04218]
* SSTR3 (112322022): somatostatin receptor type 3 [K04219]
* SSTR5 (112298505): somatostatin receptor type 5 [K04221]
* AVPR1A (112319115): vasopressin V1a receptor [K04226]
* AVPR1B (112314985): vasopressin V1b receptor [K04227]
* AVPR2 (112296353): vasopressin V2 receptor [K04228]
* OXTR (112301287): oxytocin receptor [K04229]
* HCRTR1 (112299300): orexin receptor type 1 [K04238]
* HCRTR2 (112302298): orexin receptor type 2 isoform X1 [K04239]
* GPER1 (112319452): G-protein coupled estrogen receptor 1 [K04246]
* FSHR (112298154): follicle-stimulating hormone receptor isoform X1 [K04247]
* LHCGR (112298164): lutropin-choriogonadotropic hormone receptor [K04248]
* TSHR (112311491): thyrotropin receptor [K04249]
* GNRHR (112320151): gonadotropin-releasing hormone receptor isoform X1 [K04280]
* TRHR (112315577): thyrotropin-releasing hormone receptor [K04282]
* GHSR (112309270): growth hormone secretagogue receptor type 1 [K04284]
* PRLHR (112300307): prolactin-releasing peptide receptor [K04314]
* MCHR1 (112322073): LOW QUALITY PROTEIN: melanin-concentrating hormone receptor 1 [K04320]
* PRKACA (112301523): cAMP-dependent protein kinase catalytic subunit alpha [K04345; EC 2.7.11.11]
* PRKACB (112309395): cAMP-dependent protein kinase catalytic subunit beta [K04345; EC 2.7.11.11]
* GNA12 (112319524): guanine nucleotide-binding protein subunit alpha-12 [K04346]
* GNG14 (112301587): LOW QUALITY PROTEIN: putative guanine nucleotide-binding protein G(I)/G(S)/G(O) subunit gamma-14 [K04347]
* GNG12 (112309207): guanine nucleotide-binding protein G(I)/G(S)/G(O) subunit gamma-12 [K04347]
* RAPGEF4 (112305728): rap guanine nucleotide exchange factor 4 isoform X1 [K04351]
* JAK2 (112299737): tyrosine-protein kinase JAK2 [K04447; EC 2.7.10.2]
* SMAD4 (112322994): mothers against decapentaplegic homolog 4 [K04501]
* 112307557: transforming protein RhoA-like isoform X1 [K04513]
* RHOA (112309492): transforming protein RhoA [K04513]
* INSR (112296365): insulin receptor isoform X1 [K04527; EC 2.7.10.1]
* GNAO1 (112296672): guanine nucleotide-binding protein G(o) subunit alpha isoform X1 [K04534]
* GNB1 (112299038): guanine nucleotide-binding protein G(I)/G(S)/G(T) subunit beta-1 isoform X1 [K04536]
* GNB2 (112314848): guanine nucleotide-binding protein G(I)/G(S)/G(T) subunit beta-2 [K04537]
* GNB4 (112307690): guanine nucleotide-binding protein subunit beta-4 [K04538]
* GNB5 (112311263): guanine nucleotide-binding protein subunit beta-5 isoform X1 [K04539]
* GNG3 (112317210): guanine nucleotide-binding protein G(I)/G(S)/G(O) subunit gamma-3 [K04540]
* GNG4 (112306067): guanine nucleotide-binding protein G(I)/G(S)/G(O) subunit gamma-4 [K04541]
* GNG5 (112309348): guanine nucleotide-binding protein G(I)/G(S)/G(O) subunit gamma-5 [K04542]
* GNG7 (112312610): guanine nucleotide-binding protein G(I)/G(S)/G(O) subunit gamma-7 [K04543]
* GNG8 (112312956): guanine nucleotide-binding protein G(I)/G(S)/G(O) subunit gamma-8 [K04544]
* GNG11 (112319855): guanine nucleotide-binding protein G(I)/G(S)/G(O) subunit gamma-11 [K04546]
* GNG13 (112298501): guanine nucleotide-binding protein G(I)/G(S)/G(O) subunit gamma-13 [K04547]
* GNGT1 (112319891): guanine nucleotide-binding protein G(T) subunit gamma-T1 [K04548]
* GNGT2 (112316579): guanine nucleotide-binding protein G(I)/G(S)/G(O) subunit gamma-T2 [K04549]
* CALCR (112319874): calcitonin receptor [K04576]
* CRHR1 (112316287): corticotropin-releasing factor receptor 1 isoform X1 [K04578]
* CRHR2 (112306974): corticotropin-releasing factor receptor 2 isoform X1 [K04579]
* GIPR (112312963): gastric inhibitory polypeptide receptor isoform X1 [K04580]
* GLP1R (112302436): glucagon-like peptide 1 receptor [K04581]
* GCGR (112298842): glucagon receptor [K04583]
* GHRHR (112307003): growth hormone-releasing hormone receptor [K04584]
* PTH1R (112309652): parathyroid hormone/parathyroid hormone-related peptide receptor [K04585]
* VIPR1 (112309643): vasoactive intestinal polypeptide receptor 1 isoform X1 [K04589]
* VIPR2 (112308323): vasoactive intestinal polypeptide receptor 2 [K04590]
* GNAI1 (112303430): guanine nucleotide-binding protein G(i) subunit alpha-1 [K04630]
* GNAI2 (112309828): guanine nucleotide-binding protein G(i) subunit alpha-2 [K04630]
* GNAI3 (112313520): guanine nucleotide-binding protein G(k) subunit alpha [K04630]
* GNAS (112303826): guanine nucleotide-binding protein G(s) subunit alpha isoforms XLas isoform X1 [K04632]
* 112303827: neuroendocrine secretory protein 55-like [K04632]
* 112300359: guanine nucleotide-binding protein G(q) subunit alpha [K04634]
* GNA11 (112312418): guanine nucleotide-binding protein subunit alpha-11 [K04635]
* GNA14 (112300351): guanine nucleotide-binding protein subunit alpha-14 [K04636]
* GNA15 (112312459): guanine nucleotide-binding protein subunit alpha-15 isoform X1 [K04637]
* GNA13 (112316266): guanine nucleotide-binding protein subunit alpha-13 [K04639]
* AMH (112312275): muellerian-inhibiting factor [K04665]
* AMHR2 (112318643): anti-Muellerian hormone type-2 receptor [K04672; EC 2.7.11.30]
* BMPR1A (112305529): bone morphogenetic protein receptor type-1A [K04673; EC 2.7.11.30]
* ACVR1 (112322201): activin receptor type-1 [K04675; EC 2.7.11.30]
* SMAD1 (112312580): mothers against decapentaplegic homolog 1 [K04676]
* STAT3 (112298562): signal transducer and activator of transcription 3 isoform X1 [K04692]
* MCHR2 (112297212): LOW QUALITY PROTEIN: melanin-concentrating hormone receptor 2 [K05054]
* LEPR (112309327): leptin receptor [K05062]
* EPOR (112301517): erythropoietin receptor [K05079]
* GHR (112321076): growth hormone receptor [K05080]
* PRLR (112321146): prolactin receptor [K05081]
* MPL (112314627): thrombopoietin receptor [K05082]
* IGF1R (112306076): insulin-like growth factor 1 receptor isoform X1 [K05087; EC 2.7.10.1]
* CCK (112309989): cholecystokinin [K05226]
* PMCH (112321830): pro-MCH [K05229]
* SST (112305250): somatostatin [K05237]
* 112303673: arginine vasopressin [K05242]
* AVP (112303675): arginine vasopressin [K05242]
* 112303674: oxytocin-neurophysin 1 [K05243]
* HCRT (112298739): LOW QUALITY PROTEIN: orexin [K05246]
* FSHB (112303242): follitropin subunit beta [K05250]
* TSHB (112314072): thyrotropin subunit beta [K05251]
* GNRH1 (112305202): progonadoliberin-1 [K05252]
* TRH (112301105): thyrotropin releasing hormone [K05253]
* GHRL (112301280): appetite-regulating hormone [K05254]
* CRH (112315346): corticoliberin [K05256]
* UCN2 (112309629): urocortin-2 [K05257]
* UCN3 (112321149): urocortin-3 [K05257]
* GIP (112316237): gastric inhibitory polypeptide [K05258]
* GCG (112322296): LOW QUALITY PROTEIN: glucagon [K05259]
* GHRH (112304238): somatoliberin [K05260]
* PTH (112303212): parathyroid hormone [K05261]
* 112297129: vasoactive intestinal peptide [K05264]
* VIP (112297282): VIP peptides [K05264]
* MLN (112302455): promotilin [K05265]
* MLNR (112311584): LOW QUALITY PROTEIN: motilin receptor [K05266]
* PRLH (112307871): prolactin-releasing peptide [K05269]
* LEP (112299732): leptin [K05424]
* EPO (112315050): erythropoietin [K05437]
* 112316514: growth hormone [K05438]
* PRL (112309295): prolactin [K05439]
* IGF1 (112321846): insulin-like growth factor I isoform X1 [K05459]
* THRA (112316188): thyroid hormone receptor alpha [K05547]
* SRC (112303920): proto-oncogene tyrosine-protein kinase Src [K05704; EC 2.7.10.2]
* DRD5 (112316912): D(1B) dopamine receptor [K05840]
* PLCB4 (112304122): 1-phosphatidylinositol 4,5-bisphosphate phosphodiesterase beta-4 isoform X1 [K05858; EC 3.1.4.11]
* PLCB1 (112304255): 1-phosphatidylinositol 4,5-bisphosphate phosphodiesterase beta-1 isoform X1 [K05858; EC 3.1.4.11]
* PLCB2 (112311437): 1-phosphatidylinositol 4,5-bisphosphate phosphodiesterase beta-2 isoform X1 [K05858; EC 3.1.4.11]
* PLCB3 (112317151): 1-phosphatidylinositol 4,5-bisphosphate phosphodiesterase beta-3 [K05858; EC 3.1.4.11]
* ITGAV (112305765): integrin alpha-V [K06487]
* ITGB3 (112316322): integrin beta-3 [K06493]
* THPO (112309408): thrombopoietin [K06854]
* IRS2 (112321408): insulin receptor substrate 2 [K07187]
* ADIPOQ (112305204): adiponectin [K07296]
* ADIPOR2 (112309500): adiponectin receptor protein 2 [K07297]
* ADIPOR1 (112318838): adiponectin receptor protein 1 [K07297]
* STK11 (112312378): serine/threonine-protein kinase STK11 isoform X1 [K07298; EC 2.7.11.1]
* PRKG1 (112307314): cGMP-dependent protein kinase 1 [K07376; EC 2.7.11.12]
* GNB3 (112321762): guanine nucleotide-binding protein G(I)/G(S)/G(T) subunit beta-3 isoform X1 [K07825]
* GNG2 (112311848): guanine nucleotide-binding protein G(I)/G(S)/G(O) subunit gamma-2 [K07826]
* RAPGEF3 (112318292): rap guanine nucleotide exchange factor 3 isoform X1 [K08014]
* ADCY1 (112306844): adenylate cyclase type 1 [K08041; EC 4.6.1.1]
* ADCY2 (112321008): adenylate cyclase type 2 [K08042; EC 4.6.1.1]
* ADCY3 (112297750): adenylate cyclase type 3 [K08043; EC 4.6.1.1]
* ADCY4 (112300586): adenylate cyclase type 4 [K08044; EC 4.6.1.1]
* ADCY5 (112320488): adenylate cyclase type 5 [K08045; EC 4.6.1.1]
* ADCY6 (112318673): adenylate cyclase type 6 isoform X1 [K08046; EC 4.6.1.1]
* ADCY7 (112296774): adenylate cyclase type 7 [K08047; EC 4.6.1.1]
* ADCY8 (112315487): adenylate cyclase type 8 isoform X1 [K08048; EC 4.6.1.1]
* ADCY9 (112298360): adenylate cyclase type 9 [K08049; EC 4.6.1.1]
* SLC16A10 (112297230): monocarboxylate transporter 10 [K08187]
* SLC16A2 (112300093): monocarboxylate transporter 8 [K08231]
* THRB (112309530): thyroid hormone receptor beta isoform X1 [K08362]
* RAMP1 (112307801): receptor activity-modifying protein 1 [K08447]
* RAMP2 (112298760): receptor activity-modifying protein 2 [K08448]
* LHB (112310212): lutropin subunit beta [K08521]
* CGA (112297422): glycoprotein hormones alpha chain [K08522]
* ESR1 (112297404): estrogen receptor alpha [K08550]
* ESR2 (112311780): estrogen receptor beta [K08551]
* APPL1 (112301169): DCC-interacting protein 13-alpha isoform X1 [K08733]
* SLCO1C1 (112318513): solute carrier organic anion transporter family member 1C1 isoform X1 [K08747]
* AGT (112305985): angiotensinogen [K09821]
* 112298561: signal transducer and activator of transcription 5A [K11223]
* STAT5B (112298560): signal transducer and activator of transcription 5B [K11224]
* GUCY2C (112318447): heat-stable enterotoxin receptor [K12320; EC 4.6.1.2]
* NPR1 (112315464): atrial natriuretic peptide receptor 1 [K12323; EC 4.6.1.2]
* NPR2 (112304548): atrial natriuretic peptide receptor 2 isoform X1 [K12324; EC 4.6.1.2]
* NPR3 (112321009): atrial natriuretic peptide clearance receptor [K12325]
* 112303345: calcitonin [K12332]
* 112303406: calcitonin [K12332]
* 112303468: calcitonin [K12332]
* NPPA (112299659): natriuretic peptides A [K12334]
* NPPB (112299661): natriuretic peptides B [K12335]
* NPPC (112307800): C-type natriuretic peptide [K12336]
* NOS1 (112310614): nitric oxide synthase, brain isoform X1 [K13240; EC 1.14.13.39]
* BMPR1B (112317823): bone morphogenetic protein receptor type-1B [K13578; EC 2.7.11.30]
* GAST (112298732): gastrin [K13768]
* IGF2 (112317267): insulin-like growth factor II isoform X1 [K13769]
* SLC40A1 (112308018): solute carrier family 40 member 1 [K14685]
* HEPH (112300056): hephaestin [K14735; EC 1.16.3.1]
* HEPHL1 (112317553): LOW QUALITY PROTEIN: hephaestin-like protein 1 [K14735; EC 1.16.3.1]
* PDYN (112303582): proenkephalin-B [K15840]
* IRS1 (112307950): insulin receptor substrate 1 [K16172]
* SMAD5 (112318116): mothers against decapentaplegic homolog 5 [K16790]
* SMAD9 (112313582): mothers against decapentaplegic homolog 9 [K16791]
* IRS4 (112296869): LOW QUALITY PROTEIN: insulin receptor substrate 4 [K17446]
* DIO2 (112311947): type II iodothyronine deiodinase [K17904; EC 1.21.99.4]
* PENK (112315552): proenkephalin-A [K18832]
* PRKG2 (112319697): cGMP-dependent protein kinase 2 isoform X1 [K19477; EC 2.7.11.12]
* PTHLH (112318507): parathyroid hormone-related hormone [K22608]
* HAMP (112320107): hepcidin [K23106]
* UCN (112297785): urocortin [K23142]
* GUCA2A (112299423): guanylate cyclase activator 2 [K25556]
* GUCA2B (112299429): guanylate cyclase activator 2 [K25556]
* PNOC (112312209): prepronociceptin [K25696]
